Acetyl-CoA biosynthesis in Alkaliphilus oremlandii OhILAs

Class: Metabolic intermediate biosynthesis. Proteins placed by automatic annotation (unreviewed entries).

Sub-pathway: acetyl-CoA from acetate
Step 1 of 2: acetate kinase (EC 2.7.2.1). Genes: ackA (Clos_1447, A8MHA4)
  acetate + ATP = acetyl phosphate + ADP [RHEA:11352]
